Biosynthesis of various plant secondary metabolites - Hydrogenimonas cancrithermarum
KEGG pathway hcj00999
Organism: Hydrogenimonas cancrithermarum (Prokaryotes > Bacteria > Campylobacterota > Hydrogenimonas)
Derived from the reference map by orthology, which does not show that the pathway is active here.
Class: Metabolism > Biosynthesis of other secondary metabolites

## Reactions
* L-Methionine => S-Adenosyl-L-methionine. Orthophosphate + Diphosphate + S-Adenosyl-L-methionine <=> ATP + L-Methionine + H2O (R00177, EC 2.5.1.6). Catalysed by S-adenosylmethionine synthetase: metK_1 (HCR_02510), metK_2 (HCR_08880).
* 3-Dehydroshikimate => 3,5-Dehydroshikimate. 3-Dehydroshikimate + NADP+ <=> 3,5-Dehydroshikimate + NADPH + H+ (R12885, EC 1.1.1.25). Catalysed by shikimate dehydrogenase: aroE (HCR_06070).
